Glyoxylate and dicarboxylate metabolism in Eisenbergiella tayi NML110678
Subsystem of AGORA2 Eisenbergiella tayi NML110678, a genome-scale metabolic model of Eisenbergiella tayi NML110678, version 2.01. It holds 6 reactions and 10 genes.

reaction | equation | compartment | EC | gene rule | PMID
GLXO1: Glyoxylate Oxidase | glyoxylate + H2O + NAD+ -> 2 H+ + NADH + oxalate(2-) | cytosol | - | BEI60_RS09235 or BEI60_RS21790 | -
LCARS: lacaldehyde reductase (S-propane-1,2-diol forming) | H+ + (S)-lactaldehyde + NADH <-> (S)-propane-1,2-diol + NAD+ | cytosol | 1.1.1.77 | BEI60_RS21805 | -
PGLYCP: Phosphoglycolate Phosphatase | 2-phosphonatoglycolate(3-) + H2O -> glycolate + phosphate | cytosol | 3.1.3.18 | BEI60_RS31715 or BEI60_RS31720 or BEI60_RS06455 | -
TARTD: L(+)-tartrate dehydratase | L-tartrate -> H2O + Oxaloacetate | cytosol | 4.2.1.32 | BEI60_RS22660 or BEI60_RS22655 | -
TRSAR: tartronate semialdehyde reductase irreversible | 2-Hydroxy-3-oxopropanoate + H+ + NADH -> D-glycerate + NAD+ | cytosol | - | BEI60_RS31775 or BEI60_RS05540 | -
TRSARry: tartronate semialdehyde reductase, NADP | 2-Hydroxy-3-oxopropanoate + H+ + NADPH <-> D-glycerate + NADP+ | cytosol | 1.1.1.60 | BEI60_RS05540 or BEI60_RS31775 | -

Genes: BEI60_RS09235, BEI60_RS21790, BEI60_RS21805, BEI60_RS31715, BEI60_RS31720, BEI60_RS06455, BEI60_RS22660, BEI60_RS22655, BEI60_RS31775, BEI60_RS05540